Chorismate biosynthesis in Helicobacter didelphidarum

Class: Metabolic intermediate biosynthesis. Proteins placed by automatic annotation (unreviewed entries).

Sub-pathway: chorismate from D-erythrose 4-phosphate and phosphoenolpyruvate
Step 2 of 7: 3-dehydroquinate synthase (EC 4.2.3.4). Genes: aroB (CQA53_02450, A0A3D8IRA5)
  7-phospho-2-dehydro-3-deoxy-D-arabino-heptonate = 3-dehydroquinate + phosphate [RHEA:21968]
Step 3 of 7: 3-dehydroquinate dehydratase (EC 4.2.1.10). Genes: aroQ (CQA53_09645, A0A3D8I9Y5)
  3-dehydroquinate = 3-dehydroshikimate + H2O [RHEA:21096]
Step 5 of 7: shikimate kinase (EC 2.7.1.71). Genes: aroK (CQA53_04100, A0A3D8IMH8)
  shikimate + ATP = 3-phosphoshikimate + ADP + H(+) [RHEA:13121]
Step 6 of 7: 3-phosphoshikimate 1-carboxyvinyltransferase (EC 2.5.1.19). Genes: aroA (CQA53_08320, A0A3D8IEA9)
  3-phosphoshikimate + phosphoenolpyruvate = 5-O-(1-carboxyvinyl)-3-phosphoshikimate + phosphate [RHEA:21256]
Step 7 of 7: chorismate synthase (EC 4.2.3.5). Genes: aroC (CQA53_01015, A0A3D8IQP8)
  5-O-(1-carboxyvinyl)-3-phosphoshikimate = chorismate + phosphate [RHEA:21020]
